Organism: Corynebacterium kutscheri. Proteins placed by automatic annotation (unreviewed entries).

Other members. Genes: pgsA2 (UL82_06275, A0A0F6TDN4)

Pathway: phospholipid metabolism (lipid metabolism) in Corynebacterium kutscheri.
